Pantothenate and CoA biosynthesis - Escherichia albertii
KEGG pathway eal00770
Organism: Escherichia albertii (Prokaryotes > Bacteria > Enterobacteria > Escherichia)
The steps and any description are KEGG's general ones. This genome's genes are matched to them by orthology.
Only part of this genome's gene assignments is listed here.
Class: Metabolism > Metabolism of cofactors and vitamins

[Pantothenate biosynthesis, valine/L-aspartate => pantothenate (module M00119, complete in this genome)]
(1) L-Valine <=> 3-Methyl-2-oxobutanoic acid. L-Valine + 2-Oxoglutarate <=> 3-Methyl-2-oxobutanoic acid + L-Glutamate (R01214, EC 2.6.1.42). Catalysed by branched-chain amino acid aminotransferase: ilvE (EAKF1_ch2171c).
(2) 3-Methyl-2-oxobutanoic acid => 2-Dehydropantoate. 5,10-Methylenetetrahydrofolate + 3-Methyl-2-oxobutanoic acid + H2O <=> Tetrahydrofolate + 2-Dehydropantoate (R01226, EC 2.1.2.11). Catalysed by 3-methyl-2-oxobutanoate hydroxymethyltransferase: panB (EAKF1_ch1283).
(3) 2-Dehydropantoate <=> (R)-Pantoate. (R)-Pantoate + NADP+ <=> 2-Dehydropantoate + NADPH + H+ (R02472, EC 1.1.1.169). Catalysed by 2-dehydropantoate 2-reductase: panE (EAKF1_ch1012).
(4) New starting compound: L-Aspartate => beta-Alanine. L-Aspartate <=> beta-Alanine + CO2 (R00489, EC 4.1.1.11). Catalysed by aspartate 1-decarboxylase: panD (EAKF1_ch1286).
(5) (R)-Pantoate + beta-Alanine => Pantothenate. ATP + (R)-Pantoate + beta-Alanine <=> AMP + Diphosphate + Pantothenate (R02473, EC 6.3.2.1). Catalysed by pantoate--beta-alanine ligase: panC (EAKF1_ch1284).

[Coenzyme A biosynthesis, pantothenate => CoA (module M00120, complete in this genome)]
(1) Pantothenate => D-4'-Phosphopantothenate. ATP + Pantothenate <=> ADP + D-4'-Phosphopantothenate (R03018, EC 2.7.1.33). Catalysed by type I pantothenate kinase: coaA (EAKF1_ch1941).
(2) D-4'-Phosphopantothenate => (R)-4'-Phosphopantothenoyl-L-cysteine. CTP + D-4'-Phosphopantothenate + L-Cysteine <=> CMP + Diphosphate + (R)-4'-Phosphopantothenoyl-L-cysteine (R04231, EC 6.3.2.5). Catalysed by phosphopantothenoylcysteine decarboxylase / phosphopantothenate---cysteine ligase: coaBC (EAKF1_ch2303c).
(3) (R)-4'-Phosphopantothenoyl-L-cysteine => Pantetheine 4'-phosphate. (R)-4'-Phosphopantothenoyl-L-cysteine <=> Pantetheine 4'-phosphate + CO2 (R03269, EC 4.1.1.36). Catalysed by phosphopantothenoylcysteine decarboxylase / phosphopantothenate---cysteine ligase: coaBC.
(4) Pantetheine 4'-phosphate <=> Dephospho-CoA. ATP + Pantetheine 4'-phosphate <=> Diphosphate + Dephospho-CoA (R03035, EC 2.7.7.3). Catalysed by pantetheine-phosphate adenylyltransferase: coaD (EAKF1_ch2308c).
(5) Dephospho-CoA => CoA. ATP + Dephospho-CoA <=> ADP + CoA (R00130, EC 2.7.1.24). Catalysed by dephospho-CoA kinase: coaE (EAKF1_ch1319).

[Further reactions]
- Pantetheine 4'-phosphate <=> Dephospho-CoA. Dephospho-CoA + H2O <=> Pantetheine 4'-phosphate + AMP (R03036, EC 3.6.1.9). Catalysed by nucleoside triphosphate diphosphatase: mazG (EAKF1_ch3228).
- CoA + Apo-[acyl-carrier protein] => Acyl-carrier protein + Adenosine 3',5'-bisphosphate. CoA + Apo-[acyl-carrier protein] <=> Adenosine 3',5'-bisphosphate + Acyl-carrier protein (R01625, EC 2.7.8.7, 2.7.8.-). Catalysed by holo-[acyl-carrier protein] synthase: acpS (EAKF1_ch3439); enterobactin synthetase component D / holo-[acyl-carrier protein] synthase: entD (EAKF1_ch0879); 4'-phosphopantetheinyl transferase: acpT (EAKF1_ch2479c).
- Acyl-carrier protein => Pantetheine 4'-phosphate + Apo-[acyl-carrier protein]. Acyl-carrier protein + H2O <=> Pantetheine 4'-phosphate + Apo-[acyl-carrier protein] (R01623, EC 3.1.4.14). Catalysed by acyl carrier protein phosphodiesterase: acpH (EAKF1_ch1035).
- Pyruvate => (S)-2-Acetolactate. (S)-2-Acetolactate + CO2 <=> 2 Pyruvate (R00226, EC 2.2.1.6). Catalysed by acetolactate synthase I/II/III large subunit: ilvI (EAKF1_ch1344c), ilvG (EAKF1_ch2173c), ilvB (EAKF1_ch2258); acetolactate synthase I/III small subunit: ilvH (EAKF1_ch1343c), ilvN (EAKF1_ch2259); acetolactate synthase II small subunit: ilvM (EAKF1_ch2172c).
- (S)-2-Acetolactate => (R)-2,3-Dihydroxy-3-methylbutanoate. (R)-2,3-Dihydroxy-3-methylbutanoate + NADP+ <=> (S)-2-Acetolactate + NADPH + H+ (R04439, EC 1.1.1.86). Catalysed by ketol-acid reductoisomerase: ilvC (EAKF1_ch2162c).
- (R)-2,3-Dihydroxy-3-methylbutanoate => 3-Methyl-2-oxobutanoic acid. (R)-2,3-Dihydroxy-3-methylbutanoate <=> 3-Methyl-2-oxobutanoic acid + H2O (R04441, EC 4.2.1.9). Catalysed by dihydroxy-acid dehydratase: ilvD (EAKF1_ch2170c).
- 5,6-Dihydrouracil <=> Uracil. 5,6-Dihydrouracil + NAD+ <=> Uracil + NADH + H+ (R00977, EC 1.3.1.1). Catalysed by dihydropyrimidine dehydrogenase (NAD+) subunit PreT: EAKF1_ch3846c; dihydropyrimidine dehydrogenase (NAD+) subunit PreA: EAKF1_ch3845c.
- 5,6-Dihydrouracil => 3-Ureidopropionate. 5,6-Dihydrouracil + H2O <=> 3-Ureidopropionate (R02269, EC 3.5.2.2). Catalysed by dihydropyrimidinase: hyuA (EAKF1_ch3133c).
- Pantetheine => Pantetheine 4'-phosphate. ATP + Pantetheine <=> ADP + Pantetheine 4'-phosphate (R02971, EC 2.7.1.33). Catalysed by type I pantothenate kinase: coaA.
- N-((R)-Pantothenoyl)-L-cysteine => (R)-4'-Phosphopantothenoyl-L-cysteine. ATP + N-((R)-Pantothenoyl)-L-cysteine <=> ADP + (R)-4'-Phosphopantothenoyl-L-cysteine (R04391, EC 2.7.1.33). Catalysed by type I pantothenate kinase: coaA.

[Modules complete in this genome]
- Valine/isoleucine biosynthesis, pyruvate => valine / 2-oxobutanoate => isoleucine (M00019)
- Pantothenate biosynthesis, valine/L-aspartate => pantothenate (M00119)
- Coenzyme A biosynthesis, pantothenate => CoA (M00120)
